UDP-β-L-arabinose biosynthesis II (from β-L-arabinose)

Organism: Zea mays CML103
Source: MaizeGDB_E2P2_CML103 E2P2 pathway table (computationally predicted pathway/genome database)

Reactions in order:
1. β-L-arabinopyranose + ATP => β-L-arabinose 1-phosphate + ADP + H+ (EC 2.7.1.46; L-ARABINOKINASE-RXN)
   enzyme: L-arabinokinase, encoded by Zm00021ab198310, Zm00021ab211200, Zm00021ab229860, Zm00021ab291540, Zm00021ab321220, Zm00021ab354110, Zm00021ab354610, Zm00021ab354620
2. H+ + β-L-arabinose 1-phosphate + UTP => UDP-β-L-arabinopyranose + diphosphate (EC 2.7.7.37; RXN-7401)
   no enzyme is linked to this step in the database

Genes (8): Zm00021ab198310, Zm00021ab211200, Zm00021ab229860, Zm00021ab291540, Zm00021ab321220, Zm00021ab354110, Zm00021ab354610, Zm00021ab354620

Identifier: PWY-82
Synonyms: UDP-L-arabinose biosynthesis (salvage pathway)
Pathway class: UDP-sugar Biosynthesis
Evidence in the reference record: experimental
References: PMID 14426659, 10517829, 15326166

Summary (from the reference record of this pathway):
General Information: L-Arabinose, the 4-epimer of D-xylose, is a monosaccharide found primarily in plants. It is mainly present in cell wall polymers such as pectic (rhamnogalacturonan I, rhamnogalacturonan II) and hemicellulosic (xylan, xyloglucan) components, as well as in the glycosyl-moieties of proteins such as arabinogalactan proteins and extensions [PMID 10517829, 10640355]. Although little is known of the incorporation of arabinose into these polymers or the contribution of the arabinosyl-substituents to the functions of the wall polymers, it has been demonstrated that arabinose-containing polymers are derived from UDP-L-arabinose, the activated sugar used by arabinosyltransferases. The formation of UDP-L-arabinose occurs via two routes: a) a salvage pathway leading to the formation of UDP-L-arabinose from free arabinose (this pathway), and b) a de novo synthesis route involving the epimerisation of UDP-D-xylose by a UDP-D-xylose 4-epimerase (UDP-β-L-arabinose biosynthesis I (from UDP-α-D-xylose)). In plants, the primary role of the sugar salvage pathways is presumed to be in the recycling of sugars derived from the turnover of macromolecules such as polysaccharides, galactolipids and proteoglycans, which have sugar components. Key Notes on the Enzymes: Numerous bacterial, fungal, and mammalian sugar kinase genes have been isolated and have led to the identification of three evolutionarily distinct gene families: hexokinase, ribokinase and galactokinase families. In plants, few enzymes of the galactokinase have been described: both galactokinase and arabinokinase activities have been reported in cell-free preparations from seedlings of Phaseolus aureus [PMID 14426659, 165743]; additionally, the Arabidopsis thaliana ARA1 gene encoding an arabinose kinase (its activity was detected in crude extracts) has been cloned. The formation of UDP-L-arabinose at the end of the salvage pathway is achieved by a UDP-L-arabinose pyrophosphorylase. An enzyme with such activity has been purified from pea sprouts. This enzyme (USP for 'UDP-sugar pyrophosphorylase') was shown to have a broad range of monosaccharide substrates [PMID 15326166]. Important Note: In cell wall the majority of arabinose is in a furanose, not pyranose, configuration.
